Purine metabolism in Sorghum bicolor
Subsystem of Path2Models BMID000000141104, a genome-scale metabolic model of Sorghum bicolor. It holds 79 reactions and 141 genes.
The model assigns no subsystems; reactions are grouped by the KEGG pathway of their KEGG reaction, so a group may be only a fragment of its pathway. Arrows are two-way because the pipeline did not curate directions.

1. ATP:pyruvate 2-O-phosphotransferase (MNXR4545_i), EC 2.7.1.40
   pyruvate + ATP <-> H(+) + ADP + phosphoenolpyruvate  (intracellular)
   Genes: SORBI_01g005200 or SORBI_01g012240 or SORBI_01g028470 or SORBI_01g036690 or SORBI_02g004550 or SORBI_03g011130 or SORBI_03g030110 or SORBI_05g002900 or SORBI_06g032940 or SORBI_01g028830 or SORBI_02g033710 or SORBI_04g023350 or SORBI_08g017600

2. GTP:pyruvate 2-O-phosphotransferase (MNXR59149_i), EC 2.7.1.40
   H(+) + pyruvate + GTP <-> H(+) + GDP(2-) + phosphoenolpyruvate  (intracellular)
   Genes: SORBI_01g005200 or SORBI_01g012240 or SORBI_01g028470 or SORBI_01g036690 or SORBI_02g004550 or SORBI_03g011130 or SORBI_03g030110 or SORBI_05g002900 or SORBI_06g032940 or SORBI_01g028830 or SORBI_02g033710 or SORBI_04g023350 or SORBI_08g017600

3. 2'-Deoxyguanosine 5'-diphosphate:oxidized-thioredoxin 2'-oxidoreductase (MNXR55888_i), EC 1.17.4.1
   thioredoxin + GDP(2-) <-> thioredoxin disulfide + H2O + dGDP  (intracellular)
   Genes: SORBI_04g036410 or SORBI_06g021460 or SORBI_10g004780 or SORBI_10g009290

4. ATP:dGMP phosphotransferase (MNXR55214_i), EC 2.7.4.12, 2.7.4.8
   dGDP + ADP <-> ATP + dGMP(2-)  (intracellular)
   Genes: SORBI_05g006625

5. 2'-Deoxyguanosine 5'-monophosphate phosphohydrolase (MNXR3881_i), EC 3.1.3.2, 3.1.3.31, 3.1.3.5, 3.1.3.6, 3.6.1.11
   H2O + dGMP(2-) <-> 2'-deoxyguanosine + phosphate  (intracellular)
   Genes: SORBI_01g013310 or SORBI_02g006090 or SORBI_03g032610

6. ATP:deoxyguanosine 5'-phosphotransferase (MNXR1527_i), EC 2.7.1.113, 2.7.1.74
   H(+) + dGMP(2-) + ADP <-> ATP + 2'-deoxyguanosine  (intracellular)
   Genes: SORBI_01g013310 or SORBI_02g006090 or SORBI_03g032610

7. 2'-Deoxyguanosine 5'-triphosphate diphosphohydrolase (MNXR3894_i), EC 3.5.4.25, 3.6.1.-, 3.6.1.19, 3.6.1.23, 3.6.1.55, 3.6.1.56
   H2O + dGTP(3-) <-> H(+) + diphosphate(3-) + dGMP(2-)  (intracellular)
   Genes: SORBI_01g020160

8. 5-phosphoribosylamine:diphosphate phospho-alpha-D-ribosyltransferase (glutamate-amidating) (MNXR55597_i), EC 2.4.2.14
   H2O + L-glutamine zwitterion + 5-phosphoribosyl diphosphate <-> diphosphate(3-) + 5-phosphonato-D-ribosylaminium(1-) + L-glutamate  (intracellular)
   Genes: SORBI_03g041300 or SORBI_09g021310

9. Xanthosine-5'-phosphate:L-glutamine amido-ligase (AMP-forming) (MNXR32727_i), EC 6.3.4.1, 6.3.5.2
   H2O + 5'-xanthylate(2-) + ATP + L-glutamine zwitterion <-> 2 H(+) + diphosphate(3-) + GMP(3-) + AMP + L-glutamate  (intracellular)
   Genes: SORBI_06g033930

10. 5'-Phosphoribosylformylglycinamide:L-glutamine amido-ligase (ADP-forming) (MNXR55855_i), EC 6.3.5.3
   H2O + ATP + L-glutamine zwitterion + N(2)-formyl-N(1)-(5-phospho-D-ribosyl)glycinamide(2-) <-> H(+) + 2-(Formamido)-N1-(5-prime-phosphoribosyl)acetamidine + ADP + L-glutamate + phosphate  (intracellular)
   Genes: SORBI_01g010140 or SORBI_06g031310

11. 2-(Formamido)-N1-(5-phosphoribosyl)acetamidine cyclo-ligase (ADP-forming) (MNXR55853_i), EC 6.3.3.1
   H(+) + ATP + 2-(Formamido)-N1-(5-prime-phosphoribosyl)acetamidine <-> H(+) + 5-amino-1-(5-phosphonato-D-ribosyl)imidazol-3-ium + ADP + phosphate  (intracellular)
   Genes: SORBI_09g001230 or SORBI_09g006040

12. 1-(5-phospho-D-ribosyl)-5-amino-4-imidazolecarboxylate carboxy-lyase (MNXR592_i), EC 4.1.1.21
   2 H(+) + 5-amino-1-(5-phosphonato-D-ribosyl)imidazole-4-carboxylate <-> CO(2) + 5-amino-1-(5-phosphonato-D-ribosyl)imidazol-3-ium  (intracellular)
   Genes: SORBI_03g002690

13. allantoate amidinohydrolase (decarboxylating) (MNXR56553_i), EC 3.5.3.9
   2 H(+) + H2O + allantoate <-> CO(2) + NH4(+) + (S)-2-ureidoglycine  (intracellular)
   Genes: SORBI_10g026590

14. Ureidoglycine aminohydrolase (MNXR59879_i), EC 3.5.3.-, 3.5.3.9
   H2O + (S)-2-ureidoglycine <-> NH4(+) + (-)-ureidoglycolate  (intracellular)
   Genes: SORBI_02g033970

15. AMP aminohydrolase (MNXR714_i), EC 3.5.4.17, 3.5.4.6
   H(+) + AMP + H2O <-> IMP(2-) + NH4(+)  (intracellular)
   Genes: SORBI_02g043940 or SORBI_09g016850

16. IMP:L-aspartate ligase (GDP-forming) (MNXR54990_i), EC 6.3.4.4
   H(+) + IMP(2-) + L-aspartate(1-) + GTP <-> 2 H(+) + GDP(2-) + N(6)-(1,2-dicarboxylatoethyl)-AMP(4-) + phosphate  (intracellular)
   Genes: SORBI_01g011080 or SORBI_01g045540

17. N6-(1,2-dicarboxyethyl)AMP AMP-lyase (fumarate-forming) (MNXR514_i), EC 4.3.2.2
   AMP + fumarate(2-) <-> N(6)-(1,2-dicarboxylatoethyl)-AMP(4-)  (intracellular)
   Genes: SORBI_06g023390

18. GDP phosphohydrolase (MNXR55751_i), EC 3.6.1.42, 3.6.1.5, 3.6.1.6
   H2O + GDP(2-) <-> H(+) + GMP(3-) + phosphate  (intracellular)
   Genes: SORBI_01g034030 or SORBI_01g036510 or SORBI_07g021350

19. Xanthosine-5'-phosphate:ammonia ligase (AMP-forming) (MNXR2788_i), EC 6.3.4.1, 6.3.5.2
   2 H(+) + diphosphate(3-) + GMP(3-) + AMP <-> NH4(+) + 5'-xanthylate(2-) + ATP  (intracellular)
   Genes: SORBI_06g033930

20. Deoxyadenosine aminohydrolase (MNXR1403_i), EC 3.5.4.17, 3.5.4.4
   H(+) + H2O + 2'-deoxyadenosine <-> NH4(+) + 2'-deoxyinosine  (intracellular)
   Genes: SORBI_02g041950

21. Adenosine aminohydrolase (MNXR466_i), EC 3.5.4.4
   H(+) + H2O + adenosine <-> NH4(+) + inosine  (intracellular)
   Genes: SORBI_02g041950

22. Inosine 5'-monophosphate phosphohydrolase (MNXR3873_i), EC 3.1.3.1, 3.1.3.31, 3.1.3.5
   inosine + phosphate <-> IMP(2-) + H2O  (intracellular)
   Genes: SORBI_01g013310 or SORBI_02g006090 or SORBI_03g032610

23. IDP phosphohydrolase (MNXR55750_i), EC 3.1.3.2, 3.1.3.31, 3.6.1.15, 3.6.1.42, 3.6.1.5, 3.6.1.6, 3.6.1.9, 3.6.4.9
   H2O + IDP <-> H(+) + IMP(2-) + phosphate  (intracellular)
   Genes: SORBI_01g034030 or SORBI_01g036510 or SORBI_07g021350

24. IMP:NAD+ oxidoreductase (MNXR3100_i), EC 1.1.1.205
   H(+) + NADH(2-) + 5'-xanthylate(2-) <-> IMP(2-) + H2O + NAD(+)  (intracellular)
   Genes: SORBI_01g006320 or SORBI_02g002640

25. IMP:diphosphate phospho-D-ribosyltransferase (MNXR55640_i), EC 2.4.2.8
   hypoxanthine + 5-phosphoribosyl diphosphate <-> diphosphate(3-) + IMP(2-)  (intracellular)
   Genes: SORBI_09g005630

26. Inosine 5'-triphosphate pyrophosphohydrolase (MNXR3904_i), EC 3.6.1.-, 3.6.1.19, 3.6.1.8
   H2O + ITP(3-) <-> H(+) + diphosphate(3-) + IMP(2-)  (intracellular)
   Genes: SORBI_01g020160

27. IMP 1,2-hydrolase (decyclizing) (MNXR3099_i), EC 2.1.2.3, 3.5.4.10
   IMP(2-) + H2O <-> 5-formamido-1-(5-phospho-D-ribosyl)imidazole-4-carboxamide(2-)  (intracellular)
   Genes: SORBI_06g028370 or SORBI_07g006010

28. 10-Formyltetrahydrofolate:5'-phosphoribosyl-5-amino-4-imidazolecarboxamide formyltransferase (MNXR588_i), EC 2.1.2.3
   10-formyltetrahydrofolate(2-) + 5-amino-1-(5-phospho-D-ribosyl)imidazole-4-carboxamide(2-) <-> 5-formamido-1-(5-phospho-D-ribosyl)imidazole-4-carboxamide(2-) + (6S)-5,6,7,8-tetrahydrofolate  (intracellular)
   Genes: SORBI_06g028370 or SORBI_07g006010 or SORBI_02g026140 or SORBI_06g016970

29. 5-formaminoimidazole-4-carboxamide-1-beta-D-ribofuranosyl 5'-monophosphate synthetase (MNXR589_i), EC 6.3.4.-
   ATP + 5-amino-1-(5-phospho-D-ribosyl)imidazole-4-carboxamide(2-) + formate <-> 5-formamido-1-(5-phospho-D-ribosyl)imidazole-4-carboxamide(2-) + ADP + phosphate  (intracellular)
   Genes: SORBI_06g028370 or SORBI_07g006010

30. 10-Formyltetrahydrofolate:5'-phosphoribosylglycinamide formyltransferase (MNXR2551_i), EC 2.1.2.2
   H(+) + N(2)-formyl-N(1)-(5-phospho-D-ribosyl)glycinamide(2-) + (6S)-5,6,7,8-tetrahydrofolate <-> 10-formyltetrahydrofolate(2-) + N(1)-(5-phospho-D-ribosyl)glycinamide(1-)  (intracellular)
   Genes: SORBI_06g016970 or SORBI_02g026140 or SORBI_06g028370 or SORBI_07g006010

31. 5-Phospho-D-ribosylamine:glycine ligase (ADP-forming) (MNXR4421_i), EC 6.3.4.13
   H(+) + N(1)-(5-phospho-D-ribosyl)glycinamide(1-) + ADP + phosphate <-> glycine + ATP + 5-phosphonato-D-ribosylaminium(1-)  (intracellular)
   Genes: SORBI_05g007470 or SORBI_09g026980

32. 5'-Inosinate phosphoribohydrolase (MNXR56494_i), EC 3.2.2.12
   hypoxanthine + D-ribose 5-phosphate <-> IMP(2-) + H2O  (intracellular)
   Genes: SORBI_09g005630

33. ATP:polynucleotide adenylyltransferase (MNXR59150_i), EC 2.7.7.19, 2.7.7.48, 2.7.7.6
   ATP + A 3'-phosphopolynucleotide <-> diphosphate(3-) + A 3'-phosphopolynucleotide  (intracellular)
   Genes: SORBI_01g001330 or SORBI_01g001420 or SORBI_01g010360 or SORBI_01g013470 or SORBI_02g000210 or SORBI_02g010660 or SORBI_02g011150 or SORBI_02g014460 or SORBI_02g033110 or SORBI_03g003610 or SORBI_03g003990 or SORBI_03g004500 or SORBI_03g017630 or SORBI_03g020184 or SORBI_03g031160 or SORBI_04g001250 or SORBI_04g001790 or SORBI_04g006420 or SORBI_04g009491 or SORBI_04g032090 or SORBI_05g002600 or SORBI_05g005840 or SORBI_05g019520 or SORBI_05g024500 or SORBI_05g026420 or SORBI_06g001360 or SORBI_06g001670 or SORBI_06g014360 or SORBI_06g021120 or SORBI_07g003680 or SORBI_07g005435 or SORBI_08g004910 or SORBI_08g005640 or SORBI_08g018130 or SORBI_09g019690 or SORBI_09g022760 or SORBI_09g027223 or SORBI_09g027230 or SORBI_10g006995 or SORBI_10g023580 or SORBI_10g028590 or rpoB [SobiCp012] or rpoC1 [SobiCp013] or rpoC2 [SobiCp014] or rpoA [SobiCp055]

34. polyribonucleotide:phosphate adenylyltransferase (MNXR59152_i), EC 2.7.7.8
   A 3'-phosphopolynucleotide + phosphate <-> A 3'-phosphopolynucleotide + ADP  (intracellular)
   Genes: SORBI_02g003900 or SORBI_04g026110

35. polyribonucleotide:phosphate guanylyltransferase (MNXR59154_i), EC 2.7.7.8
   A 3'-phosphopolynucleotide + phosphate <-> GDP(2-) + A 3'-phosphopolynucleotide  (intracellular)
   Genes: SORBI_02g003900 or SORBI_04g026110

36. GTP:RNA guanylyltransferase (DNA-directed) (MNXR59156_i), EC 2.7.7.48, 2.7.7.6
   A 3'-phosphopolynucleotide + GTP <-> diphosphate(3-) + A 3'-phosphopolynucleotide  (intracellular)
   Genes: SORBI_01g001330 or SORBI_01g001420 or SORBI_01g010360 or SORBI_01g013470 or SORBI_02g000210 or SORBI_02g010660 or SORBI_02g011150 or SORBI_02g014460 or SORBI_02g033110 or SORBI_03g003610 or SORBI_03g003990 or SORBI_03g004500 or SORBI_03g017630 or SORBI_03g020184 or SORBI_03g031160 or SORBI_04g001250 or SORBI_04g001790 or SORBI_04g006420 or SORBI_04g009491 or SORBI_04g032090 or SORBI_05g002600 or SORBI_05g005840 or SORBI_05g019520 or SORBI_05g024500 or SORBI_05g026420 or SORBI_06g001360 or SORBI_06g001670 or SORBI_06g014360 or SORBI_06g021120 or SORBI_07g003680 or SORBI_07g005435 or SORBI_08g004910 or SORBI_08g005640 or SORBI_08g018130 or SORBI_09g019690 or SORBI_09g022760 or SORBI_09g027223 or SORBI_09g027230 or SORBI_10g006995 or SORBI_10g023580 or SORBI_10g028590 or rpoB [SobiCp012] or rpoC1 [SobiCp013] or rpoC2 [SobiCp014] or rpoA [SobiCp055]

37. Deoxyadenosine 5'-triphosphate:DNA deoxynucleotidyltransferase (DNA-directed) (MNXR14582_i), EC 2.7.7.7
   diphosphate(3-) + DNA <-> dATP + DNA  (intracellular)
   Genes: SORBI_01g048590 or SORBI_02g012030 or SORBI_02g030140 or SORBI_03g002450 or SORBI_03g041040 or SORBI_04g004200 or SORBI_04g020730 or SORBI_05g005680 or SORBI_06g013790 or SORBI_06g030120 or SORBI_07g004320 or SORBI_07g004810 or SORBI_07g022680 or SORBI_10g009040 or SORBI_02g042330

38. ATP:dADP phosphotransferase (MNXR55765_i), EC 2.7.4.6
   ATP + dADP <-> dATP + ADP  (intracellular)
   Genes: SORBI_01g028830 or SORBI_02g033710 or SORBI_04g023350 or SORBI_08g017600 or SORBI_01g005200 or SORBI_01g012240 or SORBI_01g028470 or SORBI_01g036690 or SORBI_02g004550 or SORBI_03g011130 or SORBI_03g030110 or SORBI_05g002900 or SORBI_06g032940

39. dATP:pyruvate 2-O-phosphotransferase (MNXR59224_i), EC 2.7.1.40
   pyruvate + dATP <-> H(+) + dADP + phosphoenolpyruvate  (intracellular)
   Genes: SORBI_01g005200 or SORBI_01g012240 or SORBI_01g028470 or SORBI_01g036690 or SORBI_02g004550 or SORBI_03g011130 or SORBI_03g030110 or SORBI_05g002900 or SORBI_06g032940 or SORBI_01g028830 or SORBI_02g033710 or SORBI_04g023350 or SORBI_08g017600

40. 2'-Deoxyadenosine 5'-diphosphate:oxidized-thioredoxin 2'-oxidoreductase (MNXR55886_i), EC 1.17.4.1
   thioredoxin + ADP <-> thioredoxin disulfide + H2O + dADP  (intracellular)
   Genes: SORBI_04g036410 or SORBI_06g021460 or SORBI_10g004780 or SORBI_10g009290

41. ATP:dAMP phosphotransferase (MNXR55198_i), EC 2.7.4.11, 2.7.4.3
   dADP + ADP <-> ATP + dAMP  (intracellular)
   Genes: SORBI_01g048360 or SORBI_03g029120 or SORBI_07g000980 or SORBI_08g008360 or SORBI_08g008400

42. 2'-Deoxyadenosine 5'-monophosphate phosphohydrolase (MNXR3879_i), EC 3.1.3.5
   H2O + dAMP <-> 2'-deoxyadenosine + phosphate  (intracellular)
   Genes: SORBI_01g013310 or SORBI_02g006090 or SORBI_03g032610

43. ATP:deoxyadenosine 5'-phosphotransferase (MNXR1405_i), EC 2.7.1.74, 2.7.1.76
   H(+) + dAMP + ADP <-> ATP + 2'-deoxyadenosine  (intracellular)
   Genes: SORBI_01g013310 or SORBI_02g006090 or SORBI_03g032610

44. dGTP:pyruvate 2-O-phosphotransferase (MNXR59293_i), EC 2.7.1.40
   pyruvate + dGTP(3-) <-> H(+) + dGDP + phosphoenolpyruvate  (intracellular)
   Genes: SORBI_01g005200 or SORBI_01g012240 or SORBI_01g028470 or SORBI_01g036690 or SORBI_02g004550 or SORBI_03g011130 or SORBI_03g030110 or SORBI_05g002900 or SORBI_06g032940 or SORBI_01g028830 or SORBI_02g033710 or SORBI_04g023350 or SORBI_08g017600

45. ATP:dGDP phosphotransferase (MNXR55762_i), EC 2.7.4.6
   H(+) + ATP + dGDP <-> dGTP(3-) + ADP  (intracellular)
   Genes: SORBI_01g028830 or SORBI_02g033710 or SORBI_04g023350 or SORBI_08g017600 or SORBI_01g005200 or SORBI_01g012240 or SORBI_01g028470 or SORBI_01g036690 or SORBI_02g004550 or SORBI_03g011130 or SORBI_03g030110 or SORBI_05g002900 or SORBI_06g032940

46. Deoxyguanosine 5'-triphosphate:DNA deoxynucleotidyltransferase (DNA-directed) (MNXR14583_i), EC 2.7.7.7
   diphosphate(3-) + DNA <-> dGTP(3-) + DNA  (intracellular)
   Genes: SORBI_01g048590 or SORBI_02g012030 or SORBI_02g030140 or SORBI_03g002450 or SORBI_03g041040 or SORBI_04g004200 or SORBI_04g020730 or SORBI_05g005680 or SORBI_06g013790 or SORBI_06g030120 or SORBI_07g004320 or SORBI_07g004810 or SORBI_07g022680 or SORBI_10g009040 or SORBI_02g042330

47. AMP:diphosphate phospho-D-ribosyltransferase (MNXR54984_i), EC 2.4.2.7, 2.4.2.8
   adenine + 5-phosphoribosyl diphosphate <-> diphosphate(3-) + AMP  (intracellular)
   Genes: SORBI_04g025930 or SORBI_06g021810 or SORBI_08g019790

48. XMP:pyrophosphate phosphoribosyltransferase (MNXR56050_i), EC 2.4.2.22, 2.4.2.8
   9H-xanthine + 5-phosphoribosyl diphosphate <-> diphosphate(3-) + 5'-xanthylate(2-)  (intracellular)
   Genes: SORBI_09g005630

49. GMP:diphosphate 5-phospho-alpha-D-ribosyltransferase (MNXR55611_i), EC 2.4.2.22, 2.4.2.7, 2.4.2.8
   guanine + 5-phosphoribosyl diphosphate <-> diphosphate(3-) + GMP(3-)  (intracellular)
   Genes: SORBI_09g005630 or SORBI_04g025930 or SORBI_06g021810 or SORBI_08g019790

50. Guanosine 5'-monophosphate phosphohydrolase (MNXR3882_i), EC 3.1.3.1, 3.1.3.2, 3.1.3.25, 3.1.3.31, 3.1.3.5, 3.1.3.6, 3.6.1.11
   guanosine + phosphate <-> GMP(3-) + H2O  (intracellular)
   Genes: SORBI_01g013310 or SORBI_02g006090 or SORBI_03g032610

51. ATP:GMP phosphotransferase (MNXR55568_i), EC 2.7.4.8
   H(+) + GMP(3-) + ATP <-> GDP(2-) + ADP  (intracellular)
   Genes: SORBI_05g006625

52. GTP phosphohydrolase (MNXR55786_i), EC 3.6.1.15, 3.6.1.3, 3.6.1.5, 3.6.5.-, 3.6.5.1, 3.6.5.2, 3.6.5.3, 3.6.5.4, 3.6.5.5, 3.6.5.6, 3.6.5.n1
   H(+) + H2O + GTP <-> H(+) + GDP(2-) + phosphate  (intracellular)
   Genes: SORBI_01g034030 or SORBI_01g036510 or SORBI_07g021350

53. ATP:GDP phosphotransferase (MNXR55757_i), EC 2.7.4.6, 2.7.4.8
   H(+) + GTP + ADP <-> ATP + GDP(2-)  (intracellular)
   Genes: SORBI_01g028830 or SORBI_02g033710 or SORBI_04g023350 or SORBI_08g017600 or SORBI_01g005200 or SORBI_01g012240 or SORBI_01g028470 or SORBI_01g036690 or SORBI_02g004550 or SORBI_03g011130 or SORBI_03g030110 or SORBI_05g002900 or SORBI_06g032940

54. GTP diphosphohydrolase (diphosphate-forming) (MNXR3897_i), EC 3.5.4.25, 3.6.1.19, 3.6.1.55, 3.6.1.8, 3.6.1.9
   H2O + GTP <-> H(+) + diphosphate(3-) + GMP(3-)  (intracellular)
   Genes: SORBI_01g020160

55. ATP:sulfate adenylyltransferase (MNXR4764_i), EC 2.7.7.4
   H(+) + ATP + sulfate <-> diphosphate(3-) + adenosine 5'-phosphosulfate  (intracellular)
   Genes: SORBI_01g008450 or SORBI_06g000880

56. ATP:adenylylsulfate 3'-phosphotransferase (MNXR513_i), EC 2.7.1.25
   H(+) + 3'-phosphoadenosine-5'-phosphosulfate + ADP <-> adenosine 5'-phosphosulfate + ATP  (intracellular)
   Genes: SORBI_01g008450 or SORBI_01g043710 or SORBI_02g037100 or SORBI_05g025240 or SORBI_06g000880 or SORBI_04g036470 or SORBI_08g005190 or SORBI_08g005200 or SORBI_09g004170

57. XTP pyrophosphohydrolase (MNXR3896_i), EC 3.6.1.-, 3.6.1.19
   H(+) + diphosphate(3-) + 5'-xanthylate(2-) <-> XTP(3-) + H2O  (intracellular)
   Genes: SORBI_01g020160

58. 2'-Deoxyinosine-5'-triphosphate pyrophosphohydrolase (MNXR55792_i), EC 3.6.1.-, 3.6.1.19
   dITP + H2O <-> H(+) + diphosphate(3-) + dIMP  (intracellular)
   Genes: SORBI_01g020160

59. 1-(5'-Phosphoribosyl)-5-amino-4-imidazolecarboxamide:pyrophosphate phosphoribosyltransferase (MNXR54985_i), EC 2.4.2.7
   5-phosphoribosyl diphosphate + 5-amino-4-imidazolecarboxyamide <-> diphosphate(3-) + 5-amino-1-(5-phospho-D-ribosyl)imidazole-4-carboxamide(2-)  (intracellular)
   Genes: SORBI_04g025930 or SORBI_06g021810 or SORBI_08g019790

60. 1-(5'-Phosphoribosyl)-5-amino-4-(N-succinocarboxamide)-imidazole AMP-lyase (MNXR515_i), EC 4.3.2.2
   (2S)-2-[5-amino-1-(5-O-phosphonato-beta-D-ribosyl)imidazole-4-carboxamido]succinate <-> 5-amino-1-(5-phospho-D-ribosyl)imidazole-4-carboxamide(2-) + fumarate(2-)  (intracellular)
   Genes: SORBI_06g023390

61. Xanthosine 5'-phosphate phosphohydrolase (MNXR3872_i), EC 3.1.3.5
   H2O + 5'-xanthylate(2-) <-> xanthosine + phosphate  (intracellular)
   Genes: SORBI_01g013310 or SORBI_02g006090 or SORBI_03g032610

62. Urea amidohydrolase (MNXR5297_i), EC 3.5.1.5
   2 H(+) + urea + H2O <-> CO(2) + 2 NH4(+)  (intracellular)
   Genes: SORBI_02g001020

63. 2-oxo-4-hydroxy-4-carboxy-5-ureidoimidazoline decarboxylase (MNXR60197_i), EC 4.1.1.-, 4.1.1.n1
   H(+) + 5-hydroxy-2-oxo-4-ureido-2,5-dihydro-1H-imidazole-5-carboxylate <-> CO(2) + Allantoin  (intracellular)
   Genes: SORBI_01g033540

64. Allantoin amidohydrolase (MNXR55024_i), EC 3.5.2.5
   H2O + Allantoin <-> H(+) + allantoate  (intracellular)
   Genes: SORBI_06g033160

65. ATP:D-ribose-5-phosphate diphosphotransferase (MNXR55861_i), EC 2.7.6.1
   H(+) + AMP + 5-phosphoribosyl diphosphate <-> ATP + D-ribose 5-phosphate  (intracellular)
   Genes: SORBI_04g002280 or SORBI_10g024310

66. D-Ribose 1,5-phosphomutase (MNXR55844_i), EC 5.4.2.2, 5.4.2.7
   alpha-D-ribose 1-phosphate(2-) <-> D-ribose 5-phosphate  (intracellular)
   Genes: SORBI_01g010280 or SORBI_03g028080

67. ADP-ribose ribophosphohydrolase (MNXR54983_i), EC 3.6.1.-, 3.6.1.13, 3.6.1.21, 3.6.1.53
   H2O + ADP-D-ribose <-> 2 H(+) + AMP + D-ribose 5-phosphate  (intracellular)
   Genes: SORBI_07g024380

68. 1-(5-Phosphoribosyl)-5-amino-4-carboxyimidazole:L-aspartate ligase (ADP-forming) (MNXR4425_i), EC 6.3.2.6
   H(+) + (2S)-2-[5-amino-1-(5-O-phosphonato-beta-D-ribosyl)imidazole-4-carboxamido]succinate + ADP + phosphate <-> ATP + L-aspartate(1-) + 5-amino-1-(5-phosphonato-D-ribosyl)imidazole-4-carboxylate  (intracellular)
   Genes: SORBI_02g027070

69. ATP phosphohydrolase (MNXR892_i), EC 3.6.3.6
   H2O + ATP <-> H(+) + ADP + phosphate  (intracellular)
   Genes: SORBI_01g034030 or SORBI_01g036510 or SORBI_07g021350 or SORBI_01g048330

70. ATP:ADP phosphatransferase (MNXR883_i), EC 2.4.2.12, 2.7.4.6, 3.6.4.10
   ATP + ADP <-> ATP + ADP  (intracellular)
   Genes: SORBI_01g028830 or SORBI_02g033710 or SORBI_04g023350 or SORBI_08g017600 or SORBI_01g005200 or SORBI_01g012240 or SORBI_01g028470 or SORBI_01g036690 or SORBI_02g004550 or SORBI_03g011130 or SORBI_03g030110 or SORBI_05g002900 or SORBI_06g032940

71. ADP phosphohydrolase (MNXR890_i), EC 3.1.3.1, 3.1.3.10, 3.1.3.2, 3.1.3.26, 3.1.3.31, 3.1.3.49, 3.1.3.8, 3.1.4.1, 3.1.4.16, 3.1.4.37, 3.6.1.1, 3.6.1.15, 3.6.1.18, 3.6.1.22, 3.6.1.42, 3.6.1.5, 3.6.1.53, 3.6.1.6, 3.6.1.9, 3.6.3.32, 3.6.4.2, 3.6.4.9
   H2O + ADP <-> H(+) + AMP + phosphate  (intracellular)
   Genes: SORBI_01g034030 or SORBI_01g036510 or SORBI_07g021350

72. ATP:AMP phosphotransferase (MNXR479_i), EC 2.7.4.3
   AMP + ATP <-> 2 ADP  (intracellular)
   Genes: SORBI_01g048360 or SORBI_03g029120 or SORBI_07g000980 or SORBI_08g008360 or SORBI_08g008400

73. ATP:adenosine 5'-phosphotransferase (MNXR486_i), EC 2.7.1.20, 2.7.1.74
   H(+) + AMP + ADP <-> adenosine + ATP  (intracellular)
   Genes: SORBI_06g022730 or SORBI_01g013310 or SORBI_02g006090 or SORBI_03g032610

74. Adenosine 5'-monophosphate phosphohydrolase (MNXR3880_i), EC 3.1.3.1, 3.1.3.2, 3.1.3.31, 3.1.3.5, 3.1.3.6, 3.6.1.11, 3.6.1.5, 3.6.1.9
   adenosine + phosphate <-> AMP + H2O  (intracellular)
   Genes: SORBI_01g013310 or SORBI_02g006090 or SORBI_03g032610 or SORBI_06g022730

75. 5-hydroxyisourate amidohydrolase (MNXR8375_i), EC 3.5.2.17
   H(+) + 5-hydroxy-2-oxo-4-ureido-2,5-dihydro-1H-imidazole-5-carboxylate <-> 5-hydroxyisouric acid + H2O  (intracellular)
   Genes: SORBI_01g033540

76. ATP:dIDP phosphotransferase (MNXR55758_i), EC 2.7.4.6
   dIDP + ATP <-> dITP + ADP  (intracellular)
   Genes: SORBI_01g028830 or SORBI_02g033710 or SORBI_04g023350 or SORBI_08g017600

77. P1,P3-bis(5'-adenosyl)-triphosphate adenylohydrolase (MNXR7026_i), EC 3.6.1.29
   H2O + P(1),P(3)-bis(5'-adenosyl) triphosphate(4-) <-> 2 H(+) + AMP + ADP  (intracellular)
   Genes: SORBI_08g002160

78. ATP:IDP phosphotransferase (MNXR55766_i), EC 2.7.4.6
   H(+) + ATP + IDP <-> ITP(3-) + ADP  (intracellular)
   Genes: SORBI_01g028830 or SORBI_02g033710 or SORBI_04g023350 or SORBI_08g017600

79. ITP phosphohydrolase (MNXR55782_i), EC 3.1.3.2, 3.6.1.15, 3.6.1.28, 3.6.1.3, 3.6.1.5, 3.6.1.6, 3.6.1.9, 3.6.4.1, 3.6.4.13, 3.6.4.2, 3.6.4.8, 3.6.4.9, 3.6.5.3, 3.6.5.6
   H2O + ITP(3-) <-> H(+) + phosphate + IDP  (intracellular)
   Genes: SORBI_01g034030 or SORBI_01g036510 or SORBI_07g021350

Genes: SORBI_01g005200, SORBI_01g012240, SORBI_01g028470, SORBI_01g036690, SORBI_02g004550, SORBI_03g011130, SORBI_03g030110, SORBI_05g002900, SORBI_06g032940, SORBI_01g028830, SORBI_02g033710, SORBI_04g023350, SORBI_08g017600, SORBI_04g002280, SORBI_10g024310, SORBI_01g010280, SORBI_03g028080, SORBI_04g036410, SORBI_06g021460, SORBI_10g004780, SORBI_10g009290, SORBI_02g033970, SORBI_10g026590, SORBI_03g041300, SORBI_09g021310, SORBI_05g007470, SORBI_09g026980, SORBI_06g016970, SORBI_02g026140, SORBI_06g028370, SORBI_07g006010, SORBI_09g001230, SORBI_09g006040, SORBI_06g023390, SORBI_02g027070, SORBI_03g002690, SORBI_02g003900, SORBI_04g026110, SORBI_01g001330, SORBI_01g001420, SORBI_01g010360, SORBI_01g013470, SORBI_02g000210, SORBI_02g010660, SORBI_02g011150, SORBI_02g014460, SORBI_02g033110, SORBI_03g003610, SORBI_03g003990, SORBI_03g004500, SORBI_03g017630, SORBI_03g020184, SORBI_03g031160, SORBI_04g001250, SORBI_04g001790, SORBI_04g006420, SORBI_04g009491, SORBI_04g032090, SORBI_05g002600, SORBI_05g005840, SORBI_05g019520, SORBI_05g024500, SORBI_05g026420, SORBI_06g001360, SORBI_06g001670, SORBI_06g014360, SORBI_06g021120, SORBI_07g003680, SORBI_07g005435, SORBI_08g004910, SORBI_08g005640, SORBI_08g018130, SORBI_09g019690, SORBI_09g022760, SORBI_09g027223, SORBI_09g027230, SORBI_10g006995, SORBI_10g023580, SORBI_10g028590, rpoB, rpoC1, rpoC2, rpoA, SORBI_01g048590, SORBI_02g012030, SORBI_02g030140, SORBI_03g002450, SORBI_03g041040, SORBI_04g004200, SORBI_04g020730, SORBI_05g005680, SORBI_06g013790, SORBI_06g030120, SORBI_07g004320, SORBI_07g004810, SORBI_07g022680, SORBI_10g009040, SORBI_02g042330, SORBI_01g034030, SORBI_01g036510, SORBI_07g021350, SORBI_01g048330, SORBI_01g048360, SORBI_03g029120, SORBI_07g000980, SORBI_08g008360, SORBI_08g008400, SORBI_01g011080, SORBI_01g045540, SORBI_02g043940, SORBI_09g016850, SORBI_01g013310, SORBI_02g006090, SORBI_03g032610, SORBI_06g022730, SORBI_04g025930, SORBI_06g021810, SORBI_08g019790, SORBI_02g041950, SORBI_01g006320, SORBI_02g002640, SORBI_06g033930, SORBI_09g005630, SORBI_05g006625, SORBI_06g033160, SORBI_02g001020, SORBI_01g033540, SORBI_01g008450, SORBI_06g000880, SORBI_01g043710, SORBI_02g037100, SORBI_05g025240, SORBI_04g036470, SORBI_08g005190, SORBI_08g005200, SORBI_09g004170, SORBI_01g010140, SORBI_06g031310, SORBI_01g020160, SORBI_07g024380, SORBI_08g002160